Transport in Prevotella falsenii DSM 22864 JCM 15124
Subsystem of EMBL GEMs Prevotella falsenii DSM 22864 JCM 15124, a genome-scale metabolic model of Prevotella falsenii DSM 22864 JCM 15124. It holds 47 reactions and 14 genes.
The model file names no subsystems; reactions are grouped by the subsystem or pathway that their identifiers have in BiGG, VMH, KEGG or MetaCyc, so a group may be only a fragment of its pathway.

1. 3  AMP transport inout via proton symport (3AMPt6)
   3'-AMP [extracellular space] + H+ [extracellular space] <=> H+ [cytosol] + 3'-AMP [cytosol]

2. 3  CMP transport in via proton symport (3CMPt6)
   3'-cmp [extracellular space] + H+ [extracellular space] <=> H+ [cytosol] + 3'-cmp [cytosol]

3. Guanosine 3  phsophate transport inout via proton symport (3GMPt6)
   3'-GMP [extracellular space] + H+ [extracellular space] <=> H+ [cytosol] + 3'-GMP [cytosol]

4. 3  UMP transport in via proton symport (3UMPt6)
   3'-UMP [extracellular space] + H+ [extracellular space] <=> H+ [cytosol] + 3'-UMP [cytosol]

5. L arabinitol transport via passive diffusion (ABTt_1)
   L Arabinitol [extracellular space] <=> L Arabinitol [cytosol]

6. Adenosine transport in via proton symport (ADNt2)
   Adenosine [extracellular space] + H+ [extracellular space] => Adenosine [cytosol] + H+ [cytosol]
   Genes: WP_024998270.1

7. L asparagine reversible transport via proton symport (ASNt2r)
   L-Asparagine [extracellular space] + H+ [extracellular space] <=> L-Asparagine [cytosol] + H+ [cytosol]
   Genes: WP_024999414.1

8. L aspartate reversible transport via proton symport (ASPt2r)
   L-Aspartate [extracellular space] + H+ [extracellular space] <=> L-Aspartate [cytosol] + H+ [cytosol]
   Genes: WP_024999414.1

9. Calcium efflux  via ABC system (CA2abc1), EC 3.6.3, 3.6.3.8
   ATP [cytosol] + Calcium [cytosol] + H2O [cytosol] => ADP [cytosol] + H+ [cytosol] + Phosphate [cytosol] + Calcium [extracellular space]
   Genes: WP_024998736.1

10. Cadmium transport out via ABC system (CD2abc1), EC 3.6.3.46
   ATP [cytosol] + Cadmium [cytosol] + H2O [cytosol] => ADP [cytosol] + H+ [cytosol] + Phosphate [cytosol] + Cadmium [extracellular space]
   Genes: WP_024999431.1

11. COAt
   CoA [extracellular space] <=> CoA [cytosol]

12. Chromate transport out via proton antiport (CRO4t3)
   H+ [extracellular space] + Chromate [cytosol] => H+ [cytosol] + Chromate [extracellular space]
   Genes: WP_024999427.1

13. Copper export via ATPase (Cut1), EC 3.6.3.4
   ATP [cytosol] + Cu2+ [cytosol] + H2O [cytosol] => ADP [cytosol] + H+ [cytosol] + Phosphate [cytosol] + Cu2+ [extracellular space]
   Genes: WP_024998365.1

14. Cys Gly transport in via symport (CYSGLYt2ir)
   Cys-Gly [extracellular space] + H+ [extracellular space] => Cys-Gly [cytosol] + H+ [cytosol]

15. L cystine transport via ABC system (CYSTabc)
   ATP [cytosol] + H2O [cytosol] + L-Cystathionine [extracellular space] => ADP [cytosol] + L-Cystathionine [cytosol] + H+ [cytosol] + Phosphate [cytosol]

16. Cytidine transport in via proton symport (CYTDt2)
   Cytidine [extracellular space] + H+ [extracellular space] => Cytidine [cytosol] + H+ [cytosol]
   Genes: WP_024998270.1

17. Dodecanoate transport via proton symport (DDCAt2pp)
   Dodecanoate (n-C12:0) [periplasm] + H+ [periplasm] => Dodecanoate (n-C12:0) [cytosol] + H+ [cytosol]

18. Iron (II) transport via ABC system (FE2abc)
   ATP [cytosol] + H2O [cytosol] + Fe2+ [extracellular space] => ADP [cytosol] + Fe2+ [cytosol] + H+ [cytosol] + Phosphate [cytosol]
   Genes: WP_024998611.1 or WP_024998685.1

19. Galactitol transport via PEP:Pyr PTS (GALTpts)
   Phosphoenolpyruvate [cytosol] + Galactitol [extracellular space] => Galactitol 1-phosphate [cytosol] + Pyruvate [cytosol]

20. Hexadecanoate transport via proton symport (HDCAt2pp)
   H+ [periplasm] + Hexadecanoate (n-C16:0) [periplasm] => H+ [cytosol] + Hexadecanoate (n-C16:0) [cytosol]
   Genes: WP_024998158.1

21. L histidine reversible transport via proton symport (HISt2r)
   H+ [extracellular space] + L-Histidine [extracellular space] <=> H+ [cytosol] + L-Histidine [cytosol]

22. Ydroxyphenylacetate transport in via proton symporter (HPACt2r)
   H+ [extracellular space] + 4-Hydroxyphenylacetate [extracellular space] <=> H+ [cytosol] + 4-Hydroxyphenylacetate [cytosol]

23. L-isoleucine transport via ABC system (ILEabc)
   ATP [cytosol] + H2O [cytosol] + L-Isoleucine [extracellular space] => ADP [cytosol] + H+ [cytosol] + L-Isoleucine [cytosol] + Phosphate [cytosol]

24. Inosine transport in via proton symport (INSt2)
   H+ [extracellular space] + Inosine [extracellular space] => H+ [cytosol] + Inosine [cytosol]
   Genes: WP_024998270.1

25. Inositol transport in via proton symport (INSTt2)
   H+ [extracellular space] + Myo-Inositol [extracellular space] <=> H+ [cytosol] + Myo-Inositol [cytosol]

26. Potassium transport via uniport (facilitated diffusion) (Kt1)
   Potassium [extracellular space] => Potassium [cytosol]
   Genes: WP_024999061.1

27. L malate reversible transport via proton symport (MALt2r)
   H+ [extracellular space] + L-Malate [extracellular space] <=> H+ [cytosol] + L-Malate [cytosol]
   Genes: WP_024999414.1

28. Malate transport via diffusion (periplasm to cytosol) (MALtpp)
   H+ [periplasm] + L-Malate [periplasm] <=> H+ [cytosol] + L-Malate [cytosol]

29. MALTHPabc
   ATP [cytosol] + H2O [cytosol] + Maltoheptaose [extracellular space] => ADP [cytosol] + H+ [cytosol] + Maltoheptaose [cytosol] + Phosphate [cytosol]

30. Magnesium transport via ABC system (MG2abc), EC 3.6.3.2
   ATP [cytosol] + H2O [cytosol] + Magnesium [extracellular space] => ADP [cytosol] + H+ [cytosol] + Magnesium [cytosol] + Phosphate [cytosol]
   Genes: WP_024998663.1

31. Nickel transport via ABC system (NIabc), EC 3.6.3.24
   ATP [cytosol] + H2O [cytosol] + Nickel [extracellular space] => ADP [cytosol] + H+ [cytosol] + Nickel [cytosol] + Phosphate [cytosol]

32. O-antigen unit (O5) translocase (OAO5t3pp)
   H+ [periplasm] + Undecaprenyl diphosphate galactose-rhamnose-mannose-abequose-acetyl [cytosol] => H+ [cytosol] + Undecaprenyl diphosphate galactose-rhamnose-mannose-abequose-acetyl [periplasm]

33. O-antigen unit (O5) translocase (OAO5t3ex)
   Undecaprenyl diphosphate galactose-rhamnose-mannose-abequose-acetyl [periplasm] => Undecaprenyl diphosphate galactose-rhamnose-mannose-abequose-acetyl [extracellular space]

34. Octadecanoate transport via proton symport (OCDCAt2pp)
   H+ [periplasm] + Octadecanoate (n-C18:0) [periplasm] => H+ [cytosol] + Octadecanoate (n-C18:0) [cytosol]

35. Octadecenoate transport via proton symport (OCDCEAt2pp)
   H+ [periplasm] + Octadecenoate (n-C18:1) [periplasm] => H+ [cytosol] + Octadecenoate (n-C18:1) [cytosol]

36. Sulfate transport in via proton symport (SO4t2)
   H+ [extracellular space] + Sulfate [extracellular space] => H+ [cytosol] + Sulfate [cytosol]
   Genes: WP_024999582.1

37. Sulfur diffusion (St)
   Sulfur [extracellular space] <=> Sulfur [cytosol]
   Genes: none (spontaneous)

38. Thymidine transport in via proton symport (THMDt2)
   H+ [extracellular space] + Thymidine [extracellular space] => H+ [cytosol] + Thymidine [cytosol]
   Genes: WP_024998270.1

39. Thymine transport inout via proton symport (THMt6)
   H+ [extracellular space] + Thymine [extracellular space] <=> H+ [cytosol] + Thymine [cytosol]

40. L threonine reversible transport via proton symport (THRt2r)
   H+ [extracellular space] + L-Threonine [extracellular space] <=> H+ [cytosol] + L-Threonine [cytosol]

41. Trehalose transport via PEP:Pyr PTS (TREpts), EC 2.7.1.69
   Phosphoenolpyruvate [cytosol] + Trehalose [extracellular space] => Pyruvate [cytosol] + Alpha,alpha'-Trehalose 6-phosphate [cytosol]

42. Tetradecanoate transport via proton symport (TTDCAt2pp)
   H+ [periplasm] + Tetradecanoate (n-C14:0) [periplasm] => H+ [cytosol] + Tetradecanoate (n-C14:0) [cytosol]

43. L tyrosine reversible transport via proton symport (TYRt2r)
   H+ [extracellular space] + L-Tyrosine [extracellular space] <=> H+ [cytosol] + L-Tyrosine [cytosol]

44. Uracil transport in via proton symport (URAt2)
   H+ [extracellular space] + Uracil [extracellular space] => H+ [cytosol] + Uracil [cytosol]
   Genes: WP_024998051.1

45. Xanthine transport in via proton symport (XANt2)
   H+ [extracellular space] + Xanthine [extracellular space] => H+ [cytosol] + Xanthine [cytosol]
   Genes: WP_024999462.1

46. Citrate transport in via Co complex (CITt13)
   Citrate [extracellular space] + Co2+ [extracellular space] + H+ [extracellular space] => Citrate [cytosol] + Co2+ [cytosol] + H+ [cytosol]

47. Cobalt (Co+2) transport via diffusion (extracellular to cytoplasm) (COBALTt5)
   Co2+ [cytosol] <=> Co2+ [extracellular space]